Protein lipoylation via endogenous pathway in Thiemannella venezuelensis

Class: Protein modification. Proteins placed by automatic annotation (unreviewed entries).

Sub-pathway: protein N(6)-(lipoyl)lysine from octanoyl-[acyl-carrier-protein]
Step 1 of 2: lipoyl(octanoyl) transferase (EC 2.3.1.181). Genes: lipB (FHS22_000590, A0A841CSD7), lipB (FHS22_000984, A0A841D0C3)
  octanoyl-[ACP] + L-lysyl-[protein] = N(6)-octanoyl-L-lysyl-[protein] + holo-[ACP] + H(+) [RHEA:17665]
Step 2 of 2: lipoyl synthase (EC 2.8.1.8). Genes: lipA (FHS22_000983, A0A841D2J1)
  [[Fe-S] cluster scaffold protein carrying a second [4Fe-4S](2+) cluster] + N(6)-octanoyl-L-lysyl-[protein] + 2 oxidized [2Fe-2S]-[ferredoxin] + 2 S-adenosyl-L-methionine + 4 H(+) = [[Fe-S] cluster scaffold protein] + N(6)-[(R)-dihydrolipoyl]-L-lysyl-[protein] + 4 Fe(3+) + 2 hydrogen sulfide + 2 5'-deoxyadenosine + 2 L-methionine + 2 reduced [2Fe-2S]-[ferredoxin] [RHEA:16585]
